Organism: Microbotryum lychnidis-dioicae p1A1 Lamole. Proteins placed by automatic annotation (unreviewed entries).

Sub-pathway: L-tryptophan from chorismate
Step 4 of 5: indole-3-glycerol-phosphate synthase (EC 4.1.1.48); phosphoribosylanthranilate isomerase (EC 5.3.1.24); anthranilate synthase (EC 4.1.3.27). Genes: MVLG_04563 (U5HBL4)
  1-(2-carboxyphenylamino)-1-deoxy-D-ribulose 5-phosphate + H(+) = (1S,2R)-1-C-(indol-3-yl)glycerol 3-phosphate + CO2 + H2O [RHEA:23476]
  N-(5-phospho-beta-D-ribosyl)anthranilate = 1-(2-carboxyphenylamino)-1-deoxy-D-ribulose 5-phosphate [RHEA:21540]
  chorismate + L-glutamine = anthranilate + pyruvate + L-glutamate + H(+) [RHEA:21732]
Step 5 of 5: tryptophan synthase (EC 4.2.1.20). Genes: MVLG_03270 (U5H7P8)
  (1S,2R)-1-C-(indol-3-yl)glycerol 3-phosphate + L-serine = D-glyceraldehyde 3-phosphate + L-tryptophan + H2O [RHEA:10532]

Pathway: L-tryptophan biosynthesis (amino-acid biosynthesis) in Microbotryum lychnidis-dioicae p1A1 Lamole.
